Pentose phosphate pathway - Tyto alba (Barn owl)
KEGG pathway tala00030
Organism: Tyto alba (Barn owl) (Eukaryotes > Animals > Birds > Strigiformes)
The steps and any description are KEGG's general ones. This genome's genes are matched to them by orthology.
Class: Metabolism > Carbohydrate metabolism

The pentose phosphate pathway is a process of glucose turnover that produces NADPH as reducing equivalents and pentoses as essential parts of nucleotides. There are two different phases in the pathway. One is irreversible oxidative phase in which glucose-6P is converted to ribulose-5P by oxidative decarboxylation, and NADPH is generated. The other is reversible non-oxidative phase in which phosphorylated sugars are interconverted to generate xylulose-5P, ribulose-5P, and ribose-5P. Phosphoribosyl pyrophosphate (PRPP) formed from ribose-5P is an activated compound used in the biosynthesis of histidine and purine/pyrimidine nucleotides. This pathway map also shows the Entner-Doudoroff pathway where 6-P-gluconate is dehydrated and then cleaved into pyruvate and glyceraldehyde-3P.

## Pentose phosphate pathway (Pentose phosphate cycle) (module M00004, complete in this genome)
1) beta-D-Glucose 6-phosphate => D-Glucono-1,5-lactone 6-phosphate. beta-D-Glucose 6-phosphate + NADP+ <=> D-Glucono-1,5-lactone 6-phosphate + NADPH + H+ (R02736, EC 1.1.1.363, 1.1.1.49). Catalysed by hexose-6-phosphate dehydrogenase: H6PD (104364568).
2) D-Glucono-1,5-lactone 6-phosphate => 6-Phospho-D-gluconate. D-Glucono-1,5-lactone 6-phosphate + H2O <=> 6-Phospho-D-gluconate (R02035, EC 3.1.1.31). Catalysed by 6-phosphogluconolactonase: PGLS (122154451); hexose-6-phosphate dehydrogenase: H6PD.
3) 6-Phospho-D-gluconate => D-Ribulose 5-phosphate. 6-Phospho-D-gluconate + NADP+ <=> D-Ribulose 5-phosphate + CO2 + NADPH + H+ (R01528, EC 1.1.1.44). Catalysed by 6-phosphogluconate dehydrogenase: PGD (104355612). Alternatively: 6-Phospho-D-gluconate + NAD+ <=> D-Ribulose 5-phosphate + CO2 + NADH + H+ (R10221, EC 1.1.1.343). Catalysed by 6-phosphogluconate dehydrogenase: PGD.
4) D-Ribulose 5-phosphate <=> D-Xylulose 5-phosphate (R01529, EC 5.1.3.1). Catalysed by ribulose-phosphate 3-epimerase: RPE (104362015).
5) From the product of step 3: D-Ribulose 5-phosphate <=> D-Ribose 5-phosphate. D-Ribose 5-phosphate <=> D-Ribulose 5-phosphate (R01056, EC 5.3.1.6). Catalysed by ribose 5-phosphate isomerase A: RPIA (104361719).
6) D-Ribose 5-phosphate + D-Xylulose 5-phosphate <=> Sedoheptulose 7-phosphate + D-Glyceraldehyde 3-phosphate. Sedoheptulose 7-phosphate + D-Glyceraldehyde 3-phosphate <=> D-Ribose 5-phosphate + D-Xylulose 5-phosphate (R01641, EC 2.2.1.1). Catalysed by transketolase: TKT (104368592).
7) Sedoheptulose 7-phosphate + D-Glyceraldehyde 3-phosphate <=> D-Erythrose 4-phosphate + D-Fructose 6-phosphate (R08575, EC 2.2.1.2). Catalysed by transaldolase: TALDO1 (104366238).
8) D-Erythrose 4-phosphate + D-Xylulose 5-phosphate <=> D-Fructose 6-phosphate + D-Glyceraldehyde 3-phosphate. D-Fructose 6-phosphate + D-Glyceraldehyde 3-phosphate <=> D-Erythrose 4-phosphate + D-Xylulose 5-phosphate (R01067, EC 2.2.1.1). Catalysed by transketolase: TKT.
9) D-Fructose 6-phosphate <=> alpha-D-Glucose 6-phosphate. alpha-D-Glucose 6-phosphate <=> D-Fructose 6-phosphate (R13199, EC 5.3.1.9). Catalysed by glucose-6-phosphate isomerase: GPI (104355781).
10) alpha-D-Glucose 6-phosphate <=> beta-D-Glucose 6-phosphate (R02739, EC 5.3.1.9). Catalysed by glucose-6-phosphate isomerase: GPI.

## Further reactions
D-Fructose 6-phosphate => D-Fructose 1,6-bisphosphate. ATP + D-Fructose 6-phosphate <=> ADP + D-Fructose 1,6-bisphosphate (R00756, EC 2.7.1.11). Catalysed by 6-phosphofructokinase 1: PFKP (104358699), PFKM (116960067), PFKL (116961479).
D-Fructose 1,6-bisphosphate <=> D-Glyceraldehyde 3-phosphate. D-Fructose 1,6-bisphosphate <=> Glycerone phosphate + D-Glyceraldehyde 3-phosphate (R01068, EC 4.1.2.13). Catalysed by fructose-bisphosphate aldolase, class I: ALDOB (104367288), ALDOC (116964514).
D-Ribose 5-phosphate <=> 5-Phospho-alpha-D-ribose 1-diphosphate. ATP + D-Ribose 5-phosphate <=> AMP + 5-Phospho-alpha-D-ribose 1-diphosphate (R01049, EC 2.7.6.1). Catalysed by ribose-phosphate pyrophosphokinase: PRPS2 (104363256), PRPS1 (104368853).
D-Fructose 1,6-bisphosphate => D-Fructose 6-phosphate. D-Fructose 1,6-bisphosphate + H2O <=> D-Fructose 6-phosphate + Orthophosphate (R00762, EC 3.1.3.11). Catalysed by fructose-1,6-bisphosphatase I: FBP1 (104364511), 104367487.
alpha-D-Glucose 6-phosphate <=> beta-D-Fructose 6-phosphate (R02740, EC 5.3.1.9). Catalysed by glucose-6-phosphate isomerase: GPI.
D-Gluconic acid => 6-Phospho-D-gluconate. ATP + D-Gluconic acid <=> ADP + 6-Phospho-D-gluconate (R01737, EC 2.7.1.12). Catalysed by gluconokinase: IDNK (104366872).
D-Glycerate => 2-Phospho-D-glycerate. D-Glycerate + ATP <=> 2-Phospho-D-glycerate + ADP (R08572, EC 2.7.1.165). Catalysed by glycerate 2-kinase: GLYCTK (104361237).
D-Glucono-1,5-lactone => D-Gluconic acid. D-Glucono-1,5-lactone + H2O <=> D-Gluconic acid (R01519, EC 3.1.1.17). Catalysed by gluconolactonase: 104357622, 104368274.
D-Ribose <=> D-Ribose 5-phosphate. ATP + D-Ribose <=> ADP + D-Ribose 5-phosphate (R01051, EC 2.7.1.15). Catalysed by ribokinase: RBKS (104368725).
alpha-D-Ribose 1-phosphate <=> D-Ribose 5-phosphate (R01057, EC 5.4.2.2, 5.4.2.7). Catalysed by phosphoglucomutase: PGM1 (104365997); phosphoglucomutase / phosphopentomutase: PGM2 (104355872).
Sedoheptulose => Sedoheptulose 7-phosphate. ATP + Sedoheptulose <=> ADP + Sedoheptulose 7-phosphate (R01844, EC 2.7.1.14). Catalysed by sedoheptulokinase: SHPK (104365850).
2-Deoxy-D-ribose 1-phosphate <=> 2-Deoxy-D-ribose 5-phosphate (R02749, EC 5.4.2.7). Catalysed by phosphoglucomutase / phosphopentomutase: PGM2.
2-Deoxy-D-ribose 5-phosphate <=> D-Glyceraldehyde 3-phosphate. 2-Deoxy-D-ribose 5-phosphate <=> D-Glyceraldehyde 3-phosphate + Acetaldehyde (R01066, EC 4.1.2.4). Catalysed by deoxyribose-phosphate aldolase: DERA (104362161).
Deoxyribose <=> 2-Deoxy-D-ribose 5-phosphate. 2-Deoxy-D-ribose 5-phosphate + ADP <=> Deoxyribose + ATP (R02750, EC 2.7.1.15). Catalysed by ribokinase: RBKS.

## Compounds on the reference map, across all species
Pyruvate; D-Glucose; D-Fructose 6-phosphate; D-Ribose 5-phosphate; D-Glyceraldehyde 3-phosphate; 5-Phospho-alpha-D-ribose 1-diphosphate; D-Ribose; 3-Phospho-D-glycerate; D-Glucono-1,5-lactone; D-Ribulose 5-phosphate; 2-Dehydro-3-deoxy-D-gluconate; beta-D-Glucose; D-Xylulose 5-phosphate; D-Gluconic acid; D-Glycerate; D-Erythrose 4-phosphate; 6-Phospho-D-gluconate; D-Fructose 1,6-bisphosphate; D-Glyceraldehyde; alpha-D-Ribose 1-phosphate; 2-Phospho-D-glycerate; alpha-D-Glucose 6-phosphate; 2-Deoxy-D-ribose 1-phosphate; 2-Deoxy-D-ribose 5-phosphate; D-Ribose 1,5-bisphosphate; beta-D-Glucose 6-phosphate; D-Ribulose 1,5-bisphosphate; 6-Phospho-2-dehydro-D-gluconate; D-Glucono-1,5-lactone 6-phosphate; Deoxyribose; Sedoheptulose; 2-Amino-2-deoxy-D-gluconate; 2-Dehydro-3-deoxy-6-phospho-D-gluconate; Sedoheptulose 7-phosphate; D-arabino-Hex-3-ulose 6-phosphate; 2-Keto-D-gluconic acid; D-Glucosaminate-6-phosphate

## Modules complete in this genome
Pentose phosphate pathway (Pentose phosphate cycle) (M00004)
PRPP biosynthesis, ribose-5P => PRPP (M00005)
Pentose phosphate pathway, oxidative phase, glucose-6P => ribulose-5P (M00006)
Pentose phosphate pathway, non-oxidative phase, fructose-6P => ribose-5P (M00007)

## Related pathways
Glycolysis / Gluconeogenesis; Pentose and glucuronate interconversions; Galactose metabolism; Purine metabolism; Pyrimidine metabolism; Histidine metabolism; Glyoxylate and dicarboxylate metabolism; Vitamin B6 metabolism
